Chorismate biosynthesis in Streptococcus merionis

Class: Metabolic intermediate biosynthesis. Proteins placed by automatic annotation (unreviewed entries).

Sub-pathway: chorismate from D-erythrose 4-phosphate and phosphoenolpyruvate
Step 1 of 7: 3-deoxy-7-phosphoheptulonate synthase (EC 2.5.1.54). Genes: aroF (SAMEA4412692_00250, A0A239SM62), aroG (SAMEA4412692_00249, A0A239SP18)
  D-erythrose 4-phosphate + phosphoenolpyruvate + H2O = 7-phospho-2-dehydro-3-deoxy-D-arabino-heptonate + phosphate [RHEA:14717]
Step 2 of 7: 3-dehydroquinate synthase (EC 4.2.3.4). Genes: aroB (SAMEA4412692_00997, A0A239SST6)
  7-phospho-2-dehydro-3-deoxy-D-arabino-heptonate = 3-dehydroquinate + phosphate [RHEA:21968]
Step 3 of 7: 3-dehydroquinate dehydratase (EC 4.2.1.10). Genes: aroD (SAMEA4412692_00999, A0A239SSI5)
  3-dehydroquinate = 3-dehydroshikimate + H2O [RHEA:21096]
Step 4 of 7: shikimate dehydrogenase (NADP(+)) (EC 1.1.1.25). Genes: aroE (SAMEA4412692_00998, A0A239SU96)
  shikimate + NADP(+) = 3-dehydroshikimate + NADPH + H(+) [RHEA:17737]
Step 5 of 7: shikimate kinase (EC 2.7.1.71). Genes: aroK (SAMEA4412692_01095, A0A239SSW2)
  shikimate + ATP = 3-phosphoshikimate + ADP + H(+) [RHEA:13121]
Step 6 of 7: 3-phosphoshikimate 1-carboxyvinyltransferase (EC 2.5.1.19). Genes: aroA (SAMEA4412692_01096, A0A239STD4)
  3-phosphoshikimate + phosphoenolpyruvate = 5-O-(1-carboxyvinyl)-3-phosphoshikimate + phosphate [RHEA:21256]
Step 7 of 7: chorismate synthase (EC 4.2.3.5). Genes: aroC (SAMEA4412692_00996, A0A239SS94)
  5-O-(1-carboxyvinyl)-3-phosphoshikimate = chorismate + phosphate [RHEA:21020]
